Pathway: Caprolactam degradation - Mycobacteroides abscessus subsp. massiliense CCUG 48898 = JCM 15300
KEGG pathway mabl00930
Organism: Mycobacteroides abscessus subsp. massiliense CCUG 48898 = JCM 15300 (Prokaryotes > Bacteria > Actinomycetota > Mycobacteroides)
Genes are placed on KEGG's reference pathway by orthology. The organism may not use every step.
Class: Metabolism > Xenobiotics biodegradation and metabolism

[Reactions]
- 5-Carboxy-2-pentenoyl-CoA => (3S)-3-Hydroxyadipyl-CoA. 5-Carboxy-2-pentenoyl-CoA + H2O <=> (3S)-3-Hydroxyadipyl-CoA (R06942, EC 4.2.1.17). Catalysed by enoyl-CoA hydratase: MMASJCM_1211, MMASJCM_2701, MMASJCM_3382; 3-hydroxyacyl-CoA dehydrogenase / enoyl-CoA hydratase / 3-hydroxybutyryl-CoA epimerase: MMASJCM_0797.
- (3S)-3-Hydroxyadipyl-CoA => 3-Oxoadipyl-CoA. (3S)-3-Hydroxyadipyl-CoA + NAD+ <=> 3-Oxoadipyl-CoA + NADH + H+ (R06941, EC 1.1.1.35). Catalysed by 3-hydroxyacyl-CoA dehydrogenase / enoyl-CoA hydratase / 3-hydroxybutyryl-CoA epimerase: MMASJCM_0797.
- Cyclohexane => Cyclohexanol. Cyclohexane + Oxygen + NADH + H+ <=> Cyclohexanol + NAD+ + H2O (R06945, EC 1.14.15.3). Catalysed by alkane 1-monooxygenase: MMASJCM_3595.
